A KEGG organism pathway
Organism: Streptomyces noursei ZPM (Prokaryotes > Bacteria > Actinomycetota > Streptomyces)
Projected from a reference pathway through KEGG orthologs, so not all of it need apply to this organism.

[Reaction sequence 1]
1) D-Fructose 6-phosphate <=> D-Mannose 6-phosphate. D-Mannose 6-phosphate <=> D-Fructose 6-phosphate (R00772, EC 5.3.1.8). Catalysed by mannose-6-phosphate isomerase: SAZ_18400.
2) D-Mannose 6-phosphate <=> D-Mannose 1-phosphate (R01818, EC 5.4.2.8). Catalysed by phosphomannomutase: manB (SAZ_18415), SAZ_27200; mannose-1-phosphate guanylyltransferase / phosphomannomutase: SAZ_08895.
3) D-Mannose 1-phosphate => GDP-mannose. GTP + D-Mannose 1-phosphate <=> Diphosphate + GDP-mannose (R00885, EC 2.7.7.13). Catalysed by mannose-1-phosphate guanylyltransferase: SAZ_18465; mannose-1-phosphate guanylyltransferase / phosphomannomutase: SAZ_08895.

[Further reactions]
GDP-mannose => GDP-4-dehydro-6-deoxy-D-mannose. GDP-mannose <=> GDP-4-dehydro-6-deoxy-D-mannose + H2O (R00888, EC 4.2.1.47). Catalysed by GDPmannose 4,6-dehydratase: SAZ_07585, SAZ_40825.
D-Fructose => D-Fructose 6-phosphate. ATP + D-Fructose <=> ADP + D-Fructose 6-phosphate (R00760, EC 2.7.1.4). Catalysed by fructokinase: SAZ_13505.
D-Fructose 6-phosphate => D-Fructose 1,6-bisphosphate. ATP + D-Fructose 6-phosphate <=> ADP + D-Fructose 1,6-bisphosphate (R00756, EC 2.7.1.11). Catalysed by ATP-dependent phosphofructokinase / diphosphate-dependent phosphofructokinase: SAZ_14340, SAZ_29375, SAZ_37765.
D-Fructose 1,6-bisphosphate => D-Fructose 6-phosphate. D-Fructose 1,6-bisphosphate + H2O <=> D-Fructose 6-phosphate + Orthophosphate (R00762, EC 3.1.3.11). Catalysed by fructose-1,6-bisphosphatase II: glpX (SAZ_27740).
D-Fructose 6-phosphate <=> D-Fructose 1,6-bisphosphate. Diphosphate + D-Fructose 6-phosphate <=> Orthophosphate + D-Fructose 1,6-bisphosphate (R00764, EC 2.7.1.90). Catalysed by ATP-dependent phosphofructokinase / diphosphate-dependent phosphofructokinase: SAZ_14340, SAZ_29375, SAZ_37765.
D-Fructose 1,6-bisphosphate <=> D-Glyceraldehyde 3-phosphate. D-Fructose 1,6-bisphosphate <=> Glycerone phosphate + D-Glyceraldehyde 3-phosphate (R01068, EC 4.1.2.13). Catalysed by fructose-bisphosphate aldolase, class II: SAZ_21395, SAZ_34950.
D-Glyceraldehyde 3-phosphate <=> Glycerone phosphate (R01015, EC 5.3.1.1). Catalysed by triosephosphate isomerase (TIM): SAZ_13435.
D-Fructose 1-phosphate <=> Glycerone phosphate + D-Glyceraldehyde (R02568, EC 4.1.2.13). Catalysed by fructose-bisphosphate aldolase, class II: SAZ_21395, SAZ_34950.
D-Fructose 1-phosphate => D-Fructose 1,6-bisphosphate. ATP + D-Fructose 1-phosphate <=> ADP + D-Fructose 1,6-bisphosphate (R13203, EC 2.7.1.56). Catalysed by 1-phosphofructokinase: SAZ_19465.
D-Fructose => D-Fructose 1-phosphate. Protein N(pi)-phospho-L-histidine + D-Fructose <=> Protein histidine + D-Fructose 1-phosphate (R03232, EC 2.7.1.202). Catalysed by fructose PTS system EIIBC or EIIC component: SAZ_19460.
GDP-mannose => GDP-D-mannuronate. GDP-mannose + H2O + 2 NAD+ <=> GDP-D-mannuronate + 2 NADH + 2 H+ (R00880, EC 1.1.1.132). Catalysed by GDP-mannose 6-dehydrogenase: SAZ_06100.
D-Sorbitol <=> D-Fructose. D-Sorbitol + NAD+ <=> D-Fructose + NADH + H+ (R00875, EC 1.1.1.14). Catalysed by L-iditol 2-dehydrogenase: SAZ_34505.
L-Fuculose 1-phosphate => (S)-Lactaldehyde + Glycerone phosphate. L-Fuculose 1-phosphate <=> Glycerone phosphate + (S)-Lactaldehyde (R02262, EC 4.1.2.17). Catalysed by L-fuculose-phosphate aldolase: SAZ_13100.
D-Allose 6-phosphate <=> D-Allulose 6-phosphate (R09030, EC 5.3.1.6). Catalysed by ribose 5-phosphate isomerase B: SAZ_16805, SAZ_35575.
L-Fucose => L-Fucono-1,5-lactone. L-Fucose + NAD+ <=> L-Fucono-1,5-lactone + NADH + H+ (R08926, EC 1.1.1.122). Catalysed by D-threo-aldose 1-dehydrogenase: SAZ_11255.
L-Fucono-1,5-lactone => L-Fuconate. L-Fucono-1,5-lactone + H2O <=> L-Fuconate (R10689, EC 3.1.1.120). Catalysed by L-fucono-1,5-lactonase: SAZ_11250.
L-Fuconate => 2-Dehydro-3-deoxy-L-fuconate. L-Fuconate <=> 2-Dehydro-3-deoxy-L-fuconate + H2O (R03688, EC 4.2.1.68). Catalysed by L-fuconate dehydratase: SAZ_11280.
D-Mannitol 1-phosphate <=> Mannitol. D-Mannitol 1-phosphate + H2O <=> Mannitol + Orthophosphate (R02167, EC 3.1.3.22). Catalysed by mannitol-1-/sugar-/sorbitol-6-phosphatase: SAZ_15525.

[Compounds on the reference map, across all species]
D-Fructose 6-phosphate; D-Fructose; GDP-mannose; Glycerone phosphate; D-Glyceraldehyde 3-phosphate; D-Mannose; (S)-Lactate; L-Sorbose; alpha-D-Glucose; D-Mannose 6-phosphate; GDP-L-fucose; D-Fructose 1,6-bisphosphate; Mannitol; (S)-Lactaldehyde; Mannan; L-Rhamnose; D-Glyceraldehyde; D-Mannose 1-phosphate; D-Mannitol 1-phosphate; beta-D-Fructose 2,6-bisphosphate; D-Sorbitol; L-Rhamnulose; GDP-D-mannuronate; L-Fucose; D-Fructose 1-phosphate; Sorbitol 6-phosphate; L-Fuculose 1-phosphate; L-Rhamnulose 1-phosphate; GDP-4-dehydro-6-deoxy-D-mannose; Fructan; D-Allose; L-Fuconate; L-Fuculose; (Alginate)n; L-Rhamnonate; L-Rhamnofuranose; 1,4-beta-D-Mannan; Sorbose 1-phosphate; D-Allose 6-phosphate; GDP-6-deoxy-D-talose; L-Fucose 1-phosphate; L-Rhamnono-1,4-lactone; GDP-6-deoxy-D-mannose; beta-D-Fructose 2-phosphate; 2-Dehydro-3-deoxy-L-fuconate; 2-Dehydro-3-deoxy-L-rhamnonate; (beta-D-Mannuronate)n; Oligouronide with 4-deoxy-alpha-L-erythro-hex-4-enopyranuronosyl group; ADP-mannose; 2-(alpha-D-Mannosyl)-3-phosphoglycerate; 2-O-(alpha-D-Mannosyl)-D-glycerate; L-Fucono-1,5-lactone; D-Allulose 6-phosphate; 2,4-Diketo-3-deoxy-L-fuconate; beta-L-Fucopyranose

The pathway described above: Fructose and mannose metabolism - Streptomyces noursei ZPM
KEGG pathway sall00051
Class: Metabolism > Carbohydrate metabolism

[Modules complete in this genome]
GDP-Man biosynthesis, Fru-6P => GDP-Man (M01000)

[Related pathways]
Glycolysis / Gluconeogenesis; Galactose metabolism; Ascorbate and aldarate metabolism; Amino sugar and nucleotide sugar metabolism; Pyruvate metabolism
